AGORA2 Escherichia coli 536A: genome-scale metabolic model of Escherichia coli 536A (version 2.01)
AGORA2 reconstructs the metabolism of human-associated microbes: drafts from KBase/ModelSEED refined with the DEMETER pipeline (Heinken et al. 2023, PMID 36658342).

The model has 3186 reactions, 2610 metabolites and 921 genes. Metabolites by compartment: cytosol 1502, extracellular space 554, periplasm 554.

Subsystems (reactions, genes):
- Transport, periplasmatic: 1141, 0
- Exchange/demand reaction: 575, 102
- Glycerophospholipid metabolism: 191, 30
- Drug metabolism: 184, 5
- Fatty acid synthesis: 127, 9
- Nucleotide interconversion: 77, 48
- Arginine and proline metabolism: 37, 31
- Cell wall biosynthesis: 36, 22
- Reactions with no subsystem: 36, 11
- Glycolysis/gluconeogenesis: 32, 42
- Lipopolysaccharide biosynthesis: 30, 22
- Valine, leucine, and isoleucine metabolism: 29, 29
- Ubiquinone and other terpenoid-quinone biosynthesis: 27, 17
- Pentose phosphate pathway: 26, 22
- Citric acid cycle: 25, 32
- Phenylalanine metabolism: 25, 24
- Pyruvate metabolism: 24, 36
- Folate metabolism: 24, 19
- Pyrimidine synthesis: 23, 17
- Methionine and cysteine metabolism: 20, 23
- Vitamin B12 metabolism: 20, 13
- Glycine, serine, alanine, and threonine metabolism: 20, 23
- Fructose and mannose metabolism: 19, 19
- Peptide metabolism: 18, 8
- Starch and sucrose metabolism: 18, 15
- NAD metabolism: 18, 17
- Biotin metabolism: 17, 9
- Glyoxylate and dicarboxylate metabolism: 17, 24
- Pentose and glucuronate interconversions: 16, 17
- Terpenoid backbone biosynthesis: 16, 9
- Lysine metabolism: 15, 12
- Purine catabolism: 15, 17
- Tyrosine metabolism: 14, 13
- Vitamin B6 metabolism: 14, 15
- Thiamine metabolism: 14, 14
- Vitamin B2 metabolism: 14, 14
- Aminosugar metabolism: 13, 15
- Purine synthesis: 13, 11
- Histidine metabolism: 13, 10
- CoA synthesis: 12, 10
- Pyrimidine catabolism: 12, 8
- Propanoate metabolism: 11, 14
- Tryptophan metabolism: 11, 13
- Galactose metabolism: 11, 11
- Glutamate metabolism: 10, 18
- Fatty acid oxidation: 10, 8
- Alanine and aspartate metabolism: 10, 12
- Heme synthesis: 9, 8
- Butanoate metabolism: 8, 9
- Glutathione metabolism: 8, 15
- Urea cycle: 7, 9
- Sulfur metabolism: 7, 9
- Ascorbate and aldarate metabolism: 6, 4
- Nitrogen metabolism: 6, 3
- Unassigned: 5, 4
- Nucleotide salvage pathway: 4, 4
- Others: 4, 4
- Cholesterol metabolism: 4, 3
- Bile acid metabolism: 3, 0
- Tetrahydrobiopterin metabolism: 3, 2
- Plant polysaccharide degradation: 3, 1
- Inositol phosphate metabolism: 3, 1
- ROS detoxification: 3, 6
- Benzoate degradation: 2, 1
- Aminobenzoate degradation: 2, 2
- Methane metabolism: 2, 2
- Beta-alanine metabolism: 2, 2
- Biosynthesis of siderophore group nonribosomal peptides: 2, 2
- Nucleotide sugar metabolism: 2, 3
- tRNA Charging: 2, 2
- Carbon fixation pathways in prokaryotes: 1, 2
- Transport, extracellular: 1, 0
- Heparan sulfate degradation: 1, 2
- Miscellaneous: 1, 2
- Squalene and cholesterol synthesis: 1, 1
- Oxidative phosphorylation: 1, 1
- Lipoate metabolism: 1, 2
- Selenoamino acid metabolism: 1, 1
- Naphthalene degradation: 1, 3